Organism: Candidatus Bathyarchaeum, genome GCA_020344315.1 (Other_Archaea); 3 of 5 orthologous groups of one pathway present.

- XapA, Purine nucleoside phosphorylase (COG0005; EC 2.4.2.1): JSW14_01395 (UCC58601.1, 265 aa), JSW14_07080 (UCC59210.1, 241 aa)
- Apt, Adenine/guanine phosphoribosyltransferases (COG0503; EC 2.4.2.7): JSW14_07610 (UCC58202.1, 245 aa)
- Hpt1, Hypoxanthine phosphoribosyltransferase (COG2236; EC  2.4.2.8;EC 2.4.2.22): JSW14_01365 (UCC59123.1, 195 aa), JSW14_01390 (UCC59124.1, 209 aa)
Not found in this genome: DeoD (COG0813), HptA (COG0634)

Pathway or system: Purine salvage.
